Organism: Homo sapiens

Components:
- TNRC6A (Trinucleotide repeat-containing gene 6A protein, UniProt Q8NDV7)
- TNRC6B (Trinucleotide repeat-containing gene 6B protein, UniProt Q9UPQ9)

hu.MAP: huMAP3_08646.1
Evidence: machine learning method evidence used in automatic assertion (ECO:0008004)

Complex: Predicted complex TNRC6A-TNRC6B
Complex Portal accession: CPX-20781